Urate degradation in Aedes aegypti

Class: Purine metabolism. Proteins placed by automatic annotation (unreviewed entries).

Sub-pathway: (S)-allantoin from urate
Step 3 of 3: 2-oxo-4-hydroxy-4-carboxy-5-ureidoimidazoline decarboxylase (EC 4.1.1.97). Genes: 5573430 (A0A6I8U133)
  5-hydroxy-2-oxo-4-ureido-2,5-dihydro-1H-imidazole-5-carboxylate + H(+) = (S)-allantoin + CO2 [RHEA:26301]
